Organism: Nitrincola tapanii. Proteins placed by automatic annotation (unreviewed entries).

Member: ribonucleoside-diphosphate reductase (EC 1.17.4.1). Genes: nrdA (E1H14_04445, A0A5A9W421)
  a 2'-deoxyribonucleoside 5'-diphosphate + [thioredoxin]-disulfide + H2O = a ribonucleoside 5'-diphosphate + [thioredoxin]-dithiol [RHEA:23252]
Other members. Genes: nrdB (E1H14_04450, A0A5A9W449)

Pathway: DNA replication (genetic information processing) in Nitrincola tapanii.
